MapMan bin: Photosynthesis > photorespiration > glycine decarboxylase complex > dihydrolipoyl dehydrogenase component L-protein
Species: Daucus carota
Database: MapMan bin assignment (PLAZA 5.0)
Identifier: 1.3.4.3
Parent bin: Photosynthesis > photorespiration > glycine decarboxylase complex

Genes assigned to this bin (3):
- DCAR_002529
- DCAR_026965
- DCAR_026968
